# Photosynthesis > photophosphorylation > photosystem I > assembly and maintenance > assembly factor (YCF4)

Organism: Chenopodium quinoa
Source: MapMan bin assignment (PLAZA 5.0)

Genes assigned to this bin (1):
- AUR62004684

Identifier: 1.1.4.3.4
Parent bin: Photosynthesis > photophosphorylation > photosystem I > assembly and maintenance
